A KEGG organism pathway
Organism: Phocoena phocoena (harbor porpoise) (Eukaryotes > Animals > Mammals > Artiodactyla)
Genes are placed on KEGG's reference pathway by orthology. The organism may not use every step.
Only part of this genome's gene assignments is listed here.

Reactions:
L-Tyrosine => L-Tyrosyl-tRNA(Tyr). ATP + L-Tyrosine + tRNA(Tyr) <=> AMP + Diphosphate + L-Tyrosyl-tRNA(Tyr) (R02918, EC 6.1.1.1). Catalysed by tyrosyl-tRNA synthetase: YARS1 (136120750), YARS2 (136131203).
L-Alanine => L-Alanyl-tRNA. ATP + L-Alanine + tRNA(Ala) <=> AMP + Diphosphate + L-Alanyl-tRNA (R03038, EC 6.1.1.7). Catalysed by alanyl-tRNA synthetase: AARS2 (136129194), AARS1 (136140388).
L-Arginine => L-Arginyl-tRNA(Arg). ATP + L-Arginine + tRNA(Arg) <=> AMP + Diphosphate + L-Arginyl-tRNA(Arg) (R03646, EC 6.1.1.19). Catalysed by arginyl-tRNA synthetase: RARS1 (136119998), RARS2 (136132012).
L-Asparagine => L-Asparaginyl-tRNA(Asn). ATP + L-Asparagine + tRNA(Asn) <=> AMP + Diphosphate + L-Asparaginyl-tRNA(Asn) (R03648, EC 6.1.1.22). Catalysed by asparaginyl-tRNA synthetase: NARS2 (136126604), NARS1 (136132874).
L-Asparaginyl-tRNA(Asn) => L-Aspartyl-tRNA(Asn). L-Asparaginyl-tRNA(Asn) + L-Glutamate + Orthophosphate + ADP <=> L-Aspartyl-tRNA(Asn) + L-Glutamine + ATP + H2O (R04212, EC 6.3.5.6). Catalysed by aspartyl-tRNA(Asn)/glutamyl-tRNA(Gln) amidotransferase subunit A: QRSL1 (136132198); aspartyl-tRNA(Asn)/glutamyl-tRNA(Gln) amidotransferase subunit B: GATB (136123131); aspartyl-tRNA(Asn)/glutamyl-tRNA(Gln) amidotransferase subunit C: 136131432, GATC (136133094).
L-Cysteine => L-Cysteinyl-tRNA(Cys). ATP + L-Cysteine + tRNA(Cys) <=> AMP + Diphosphate + L-Cysteinyl-tRNA(Cys) (R03650, EC 6.1.1.16). Catalysed by cysteinyl-tRNA synthetase: CARS1 (136126472), CARS2 (136137741).
L-Glutamine => Glutaminyl-tRNA. ATP + L-Glutamine + tRNA(Gln) <=> AMP + Diphosphate + Glutaminyl-tRNA (R03652, EC 6.1.1.18). Catalysed by glutaminyl-tRNA synthetase: QARS1 (136130022).
Glutaminyl-tRNA => L-Glutamyl-tRNA(Gln). Glutaminyl-tRNA + L-Glutamate + Orthophosphate + ADP <=> L-Glutamyl-tRNA(Gln) + L-Glutamine + ATP + H2O (R03905, EC 6.3.5.7). Catalysed by aspartyl-tRNA(Asn)/glutamyl-tRNA(Gln) amidotransferase subunit A: QRSL1; aspartyl-tRNA(Asn)/glutamyl-tRNA(Gln) amidotransferase subunit B: GATB; aspartyl-tRNA(Asn)/glutamyl-tRNA(Gln) amidotransferase subunit C: 136131432, GATC.
Glycine => Glycyl-tRNA(Gly). ATP + Glycine + tRNA(Gly) <=> AMP + Diphosphate + Glycyl-tRNA(Gly) (R03654, EC 6.1.1.14). Catalysed by glycyl-tRNA synthetase: GARS1 (136127832).
L-Histidine => L-Histidyl-tRNA(His). ATP + L-Histidine + tRNA(His) <=> AMP + Diphosphate + L-Histidyl-tRNA(His) (R03655, EC 6.1.1.21). Catalysed by histidyl-tRNA synthetase: HARS2 (136121265), HARS1 (136121580).
L-Isoleucine => L-Isoleucyl-tRNA(Ile). ATP + L-Isoleucine + tRNA(Ile) <=> AMP + Diphosphate + L-Isoleucyl-tRNA(Ile) (R03656, EC 6.1.1.5). Catalysed by isoleucyl-tRNA synthetase: IARS2 (136121406), IARS1 (136124405).
L-Leucine => L-Leucyl-tRNA. ATP + L-Leucine + tRNA(Leu) <=> AMP + Diphosphate + L-Leucyl-tRNA (R03657, EC 6.1.1.4). Catalysed by leucyl-tRNA synthetase: LARS1 (136121697), LARS2 (136129907).
L-Lysine => L-Lysyl-tRNA. ATP + L-Lysine + tRNA(Lys) <=> AMP + Diphosphate + L-Lysyl-tRNA (R03658, EC 6.1.1.6). Catalysed by lysyl-tRNA synthetase, class II: KARS1 (136140365).
L-Methionine => L-Methionyl-tRNA. ATP + L-Methionine + tRNA(Met) <=> AMP + Diphosphate + L-Methionyl-tRNA (R03659, EC 6.1.1.10). Catalysed by methionyl-tRNA synthetase: MARS2 (136125910), MARS1 (136131534).
L-Methionyl-tRNA + 10-Formyltetrahydrofolate <=> Tetrahydrofolate + N-Formylmethionyl-tRNA (R03940, EC 2.1.2.9). Catalysed by methionyl-tRNA formyltransferase: MTFMT (136118748).
L-Phenylalanine => L-Phenylalanyl-tRNA(Phe). ATP + L-Phenylalanine + tRNA(Phe) <=> AMP + Diphosphate + L-Phenylalanyl-tRNA(Phe) (R03660, EC 6.1.1.20). Catalysed by phenylalanyl-tRNA synthetase alpha chain: FARSA (136120042), FARS2 (136129751); phenylalanyl-tRNA synthetase beta chain: FARSB (136125317).
L-Proline => L-Prolyl-tRNA(Pro). ATP + L-Proline + tRNA(Pro) <=> AMP + Diphosphate + L-Prolyl-tRNA(Pro) (R03661, EC 6.1.1.15). Catalysed by prolyl-tRNA synthetase: PARS2 (136139156); bifunctional glutamyl/prolyl-tRNA synthetase: EPRS1 (136137592).
L-Serine => L-Seryl-tRNA(Ser). ATP + L-Serine + tRNA(Ser) <=> AMP + Diphosphate + L-Seryl-tRNA(Ser) (R03662, EC 6.1.1.11). Catalysed by seryl-tRNA synthetase: SARS1 (136122848), SARS2 (136140386).
L-Threonine => L-Threonyl-tRNA(Thr). ATP + L-Threonine + tRNA(Thr) <=> AMP + Diphosphate + L-Threonyl-tRNA(Thr) (R03663, EC 6.1.1.3). Catalysed by threonyl-tRNA synthetase: TARS3 (136119065), TARS1 (136121422), TARS2 (136139551).
L-Tryptophan => L-Tryptophanyl-tRNA(Trp). ATP + L-Tryptophan + tRNA(Trp) <=> AMP + Diphosphate + L-Tryptophanyl-tRNA(Trp) (R03664, EC 6.1.1.2). Catalysed by tryptophanyl-tRNA synthetase: WARS1 (136118028), WARS2 (136126634).
L-Valine => L-Valyl-tRNA(Val). ATP + L-Valine + tRNA(Val) <=> AMP + Diphosphate + L-Valyl-tRNA(Val) (R03665, EC 6.1.1.9). Catalysed by valyl-tRNA synthetase: VARS2 (136129294), VARS1 (136129469).
L-Aspartate => L-Aspartyl-tRNA(Asp). tRNA(Asp) + L-Aspartate + ATP <=> L-Aspartyl-tRNA(Asp) + Diphosphate + AMP (R05577, EC 6.1.1.12). Catalysed by aspartyl-tRNA synthetase: DARS2 (136125905); aspartyl-tRNA synthetase: DARS1 (136125340).
L-Glutamate => L-Glutamyl-tRNA(Glu). tRNA(Glu) + L-Glutamate + ATP <=> L-Glutamyl-tRNA(Glu) + Diphosphate + AMP (R05578, EC 6.1.1.17). Catalysed by glutamyl-tRNA synthetase: EARS2 (136135243), 136142301; bifunctional glutamyl/prolyl-tRNA synthetase: EPRS1.
L-Serine => L-Seryl-tRNA(Sec). ATP + L-Serine + tRNA(Sec) <=> AMP + Diphosphate + L-Seryl-tRNA(Sec) (R08218, EC 6.1.1.11). Catalysed by seryl-tRNA synthetase: SARS1, SARS2.
L-Seryl-tRNA(Sec) => O-Phosphoseryl-tRNA(Sec). L-Seryl-tRNA(Sec) + ATP <=> O-Phosphoseryl-tRNA(Sec) + ADP (R08223, EC 2.7.1.164). Catalysed by O-phosphoseryl-tRNA(Sec) kinase: PSTK (136136459).
O-Phosphoseryl-tRNA(Sec) => L-Selenocysteinyl-tRNA(Sec). O-Phosphoseryl-tRNA(Sec) + Selenophosphoric acid + H2O <=> L-Selenocysteinyl-tRNA(Sec) + 2 Orthophosphate (R08224, EC 2.9.1.2). Catalysed by O-phospho-L-seryl-tRNASec:L-selenocysteinyl-tRNA synthase: SEPSECS (136123546).

The pathway described above: Aminoacyl-tRNA biosynthesis - Phocoena phocoena (harbor porpoise)
KEGG pathway pphc00970
Class: Genetic Information Processing > Translation
